L-cysteine biosynthesis in Metarhizium robertsii ARSEF 23

Class: Amino-acid biosynthesis. Proteins placed by automatic annotation (unreviewed entries).

Sub-pathway: L-cysteine from L-homocysteine and L-serine
Step 1 of 2: cystathionine beta-synthase (EC 4.2.1.22). Genes: MAA_09697 (E9FBP8)
  L-homocysteine + L-serine = L,L-cystathionine + H2O [RHEA:10112]
